A KEGG organism pathway
Organism: Caulobacter mirabilis (Prokaryotes > Bacteria > Alphaproteobacteria > Caulobacter)
Projected from a reference pathway through KEGG orthologs, so not all of it need apply to this organism.

## Reactions
  2-Hydroxy-2,4-pentadienoate => 4-Hydroxy-2-oxopentanoate. 2-Hydroxy-2,4-pentadienoate + H2O <=> 4-Hydroxy-2-oxopentanoate (R02601, EC 4.2.1.80). Catalysed by 2-keto-4-pentenoate hydratase: CSW64_18025.
  2-Hydroxymuconate <=> gamma-Oxalocrotonate (R03966, EC 5.3.2.6). Catalysed by 4-oxalocrotonate tautomerase: CSW64_15145.

This pathway is Dioxin degradation - Caulobacter mirabilis.
KEGG pathway cmb00621
Class: Metabolism > Xenobiotics biodegradation and metabolism

Dioxins and dioxin-like compounds, including PCDDs, PCDFs and PCBs, are persistent organic pollutants (POPs) that are resistant to environmental degradation. However, POPs can be degraded by certain microorganisms with acquisition of a novel set of enzymes, such as biphenyl degradation by Paraburkholderia xenovorans LB400 involving four novel enzymes encoded in operon-like structures. DDT, another POP, and carbazol are also known to be degraded in similar pathways.
